A KEGG organism pathway
Organism: Blattabacterium cuenoti (Prokaryotes > Bacteria > Bacteroidota > Blattabacterium)
Derived from the reference map by orthology, which does not show that the pathway is active here.

## Reaction sequence 1 (genes listed for only part of it)
(1) Pantothenate => D-4'-Phosphopantothenate. ATP + Pantothenate <=> ADP + D-4'-Phosphopantothenate (R03018, EC 2.7.1.33). Catalysed by type III pantothenate kinase: yigI (BPAA_502).
(2) D-4'-Phosphopantothenate => (R)-4'-Phosphopantothenoyl-L-cysteine. Reaction R04230 or R04231. No gene is listed for this step.
(3) (R)-4'-Phosphopantothenoyl-L-cysteine => Pantetheine 4'-phosphate. Reaction R03269. No gene is listed for this step.
(4) Pantetheine 4'-phosphate <=> Dephospho-CoA. ATP + Pantetheine 4'-phosphate <=> Diphosphate + Dephospho-CoA (R03035, EC 2.7.7.3). Catalysed by pantetheine-phosphate adenylyltransferase: coaD (BPAA_358).
(5) Dephospho-CoA => CoA. ATP + Dephospho-CoA <=> ADP + CoA (R00130, EC 2.7.1.24). Catalysed by dephospho-CoA kinase: coaE (BPAA_439).

## Further reactions
  L-Valine <=> 3-Methyl-2-oxobutanoic acid. L-Valine + 2-Oxoglutarate <=> 3-Methyl-2-oxobutanoic acid + L-Glutamate (R01214, EC 2.6.1.42). Catalysed by branched-chain amino acid aminotransferase: ilvE (BPAA_188).
  Pyruvate => (S)-2-Acetolactate. (S)-2-Acetolactate + CO2 <=> 2 Pyruvate (R00226, EC 2.2.1.6). Catalysed by acetolactate synthase I/II/III large subunit: BPAA_081.
  (S)-2-Acetolactate => (R)-2,3-Dihydroxy-3-methylbutanoate. (R)-2,3-Dihydroxy-3-methylbutanoate + NADP+ <=> (S)-2-Acetolactate + NADPH + H+ (R04439, EC 1.1.1.86). Catalysed by ketol-acid reductoisomerase: ilvC (BPAA_083).
  (R)-2,3-Dihydroxy-3-methylbutanoate => 3-Methyl-2-oxobutanoic acid. (R)-2,3-Dihydroxy-3-methylbutanoate <=> 3-Methyl-2-oxobutanoic acid + H2O (R04441, EC 4.2.1.9). Catalysed by dihydroxy-acid dehydratase: ilvD (BPAA_080).
  Pantetheine => Pantetheine 4'-phosphate. ATP + Pantetheine <=> ADP + Pantetheine 4'-phosphate (R02971, EC 2.7.1.33). Catalysed by type III pantothenate kinase: yigI.
  N-((R)-Pantothenoyl)-L-cysteine => (R)-4'-Phosphopantothenoyl-L-cysteine. ATP + N-((R)-Pantothenoyl)-L-cysteine <=> ADP + (R)-4'-Phosphopantothenoyl-L-cysteine (R04391, EC 2.7.1.33). Catalysed by type III pantothenate kinase: yigI.

This pathway is Pantothenate and CoA biosynthesis - Blattabacterium cuenoti.
KEGG pathway blp00770
Class: Metabolism > Metabolism of cofactors and vitamins
